AMP biosynthesis via de novo pathway in candidate division MSBL1 archaeon SCGC-AAA259J03

Class: Purine metabolism. Proteins placed by automatic annotation (unreviewed entries).

Sub-pathway: AMP from IMP
Step 1 of 2: adenylosuccinate synthase (EC 6.3.4.4). Genes: AKJ39_05085 (A0A656YWI5)
  IMP + L-aspartate + GTP = N(6)-(1,2-dicarboxyethyl)-AMP + GDP + phosphate + 2 H(+) [RHEA:15753]
